Glycerol degradation via glycerol kinase pathway in Azospirillum lipoferum

Class: Polyol metabolism. Proteins placed by automatic annotation (unreviewed entries).

Sub-pathway: sn-glycerol 3-phosphate from glycerol
Step 1 of 1: glycerol kinase (EC 2.7.1.30). Genes: glpK (FZ942_30235, A0A5A9GC28)
  glycerol + ATP = sn-glycerol 3-phosphate + ADP + H(+) [RHEA:21644]
